Cell cycle organisation > DNA replication > initiation > MCM8-9 auxiliary complex
Durio zibethinus, MapMan bin assignment (PLAZA 5.0)

Identifier: 13.2.2.2
Parent bin: Cell cycle organisation > DNA replication > initiation
Child terms with annotated genes: Cell cycle organisation > DNA replication > initiation > MCM8-9 auxiliary complex > component MCM8 (1); Cell cycle organisation > DNA replication > initiation > MCM8-9 auxiliary complex > component MCM9 (1)

Cell cycle organisation > DNA replication > initiation > MCM8-9 auxiliary complex > component MCM8 (1):
Duzib128G0222

Cell cycle organisation > DNA replication > initiation > MCM8-9 auxiliary complex > component MCM9 (1):
- Duzib052G0813
